S-adenosyl-L-methionine biosynthesis in Pseudoclavibacter chungangensis

Class: Amino-acid biosynthesis. Proteins placed by automatic annotation (unreviewed entries).

Sub-pathway: S-adenosyl-L-methionine from L-methionine
Step 1 of 1: methionine adenosyltransferase (EC 2.5.1.6). Genes: metK (F8O01_07820, A0A7J5BVG3)
  L-methionine + ATP + H2O = S-adenosyl-L-methionine + phosphate + diphosphate [RHEA:21080]
